# Aminoacyl-tRNA biosynthesis - Flammeovirgaceae bacterium
KEGG pathway fbt00970
Organism: Flammeovirgaceae bacterium (Prokaryotes > Bacteria > Bacteroidota > unclassified Flammeovirgaceae)
Genes are placed on KEGG's reference pathway by orthology. The organism may not use every step.
Class: Genetic Information Processing > Translation

Reactions:
- L-Tyrosine => L-Tyrosyl-tRNA(Tyr). ATP + L-Tyrosine + tRNA(Tyr) <=> AMP + Diphosphate + L-Tyrosyl-tRNA(Tyr) (R02918, EC 6.1.1.1). Catalysed by tyrosyl-tRNA synthetase: D770_01685.
- L-Alanine => L-Alanyl-tRNA. ATP + L-Alanine + tRNA(Ala) <=> AMP + Diphosphate + L-Alanyl-tRNA (R03038, EC 6.1.1.7). Catalysed by alanyl-tRNA synthetase: alaS (D770_08595).
- L-Arginine => L-Arginyl-tRNA(Arg). ATP + L-Arginine + tRNA(Arg) <=> AMP + Diphosphate + L-Arginyl-tRNA(Arg) (R03646, EC 6.1.1.19). Catalysed by arginyl-tRNA synthetase: argS (D770_06520).
- L-Asparagine => L-Asparaginyl-tRNA(Asn). ATP + L-Asparagine + tRNA(Asn) <=> AMP + Diphosphate + L-Asparaginyl-tRNA(Asn) (R03648, EC 6.1.1.22). Catalysed by asparaginyl-tRNA synthetase: asnC (D770_11290).
- L-Asparaginyl-tRNA(Asn) => L-Aspartyl-tRNA(Asn). L-Asparaginyl-tRNA(Asn) + L-Glutamate + Orthophosphate + ADP <=> L-Aspartyl-tRNA(Asn) + L-Glutamine + ATP + H2O (R04212, EC 6.3.5.6). Catalysed by aspartyl-tRNA(Asn)/glutamyl-tRNA(Gln) amidotransferase subunit A: gatA (D770_21650); aspartyl-tRNA(Asn)/glutamyl-tRNA(Gln) amidotransferase subunit B: gatB (D770_08590); aspartyl-tRNA(Asn)/glutamyl-tRNA(Gln) amidotransferase subunit C: D770_11210.
- L-Cysteine => L-Cysteinyl-tRNA(Cys). ATP + L-Cysteine + tRNA(Cys) <=> AMP + Diphosphate + L-Cysteinyl-tRNA(Cys) (R03650, EC 6.1.1.16). Catalysed by cysteinyl-tRNA synthetase: D770_15265.
- L-Glutamine => Glutaminyl-tRNA. ATP + L-Glutamine + tRNA(Gln) <=> AMP + Diphosphate + Glutaminyl-tRNA (R03652, EC 6.1.1.18). Catalysed by glutaminyl-tRNA synthetase: D770_23200.
- Glutaminyl-tRNA => L-Glutamyl-tRNA(Gln). Glutaminyl-tRNA + L-Glutamate + Orthophosphate + ADP <=> L-Glutamyl-tRNA(Gln) + L-Glutamine + ATP + H2O (R03905, EC 6.3.5.7). Catalysed by aspartyl-tRNA(Asn)/glutamyl-tRNA(Gln) amidotransferase subunit A: gatA; aspartyl-tRNA(Asn)/glutamyl-tRNA(Gln) amidotransferase subunit B: gatB; aspartyl-tRNA(Asn)/glutamyl-tRNA(Gln) amidotransferase subunit C: D770_11210.
- Glycine => Glycyl-tRNA(Gly). ATP + Glycine + tRNA(Gly) <=> AMP + Diphosphate + Glycyl-tRNA(Gly) (R03654, EC 6.1.1.14). Catalysed by glycyl-tRNA synthetase: D770_17775.
- L-Histidine => L-Histidyl-tRNA(His). ATP + L-Histidine + tRNA(His) <=> AMP + Diphosphate + L-Histidyl-tRNA(His) (R03655, EC 6.1.1.21). Catalysed by histidyl-tRNA synthetase: hisS (D770_03700).
- L-Isoleucine => L-Isoleucyl-tRNA(Ile). ATP + L-Isoleucine + tRNA(Ile) <=> AMP + Diphosphate + L-Isoleucyl-tRNA(Ile) (R03656, EC 6.1.1.5). Catalysed by isoleucyl-tRNA synthetase: ileS (D770_17745).
- L-Leucine => L-Leucyl-tRNA. ATP + L-Leucine + tRNA(Leu) <=> AMP + Diphosphate + L-Leucyl-tRNA (R03657, EC 6.1.1.4). Catalysed by leucyl-tRNA synthetase: leuS (D770_27065).
- L-Lysine => L-Lysyl-tRNA. ATP + L-Lysine + tRNA(Lys) <=> AMP + Diphosphate + L-Lysyl-tRNA (R03658, EC 6.1.1.6). Catalysed by lysyl-tRNA synthetase, class II: lysS (D770_18300).
- L-Methionine => L-Methionyl-tRNA. ATP + L-Methionine + tRNA(Met) <=> AMP + Diphosphate + L-Methionyl-tRNA (R03659, EC 6.1.1.10). Catalysed by methionyl-tRNA synthetase: metG (D770_00035).
- L-Methionyl-tRNA + 10-Formyltetrahydrofolate <=> Tetrahydrofolate + N-Formylmethionyl-tRNA (R03940, EC 2.1.2.9). Catalysed by methionyl-tRNA formyltransferase: D770_06570.
- L-Phenylalanine => L-Phenylalanyl-tRNA(Phe). ATP + L-Phenylalanine + tRNA(Phe) <=> AMP + Diphosphate + L-Phenylalanyl-tRNA(Phe) (R03660, EC 6.1.1.20). Catalysed by phenylalanyl-tRNA synthetase alpha chain: pheS (D770_14015); phenylalanyl-tRNA synthetase beta chain: pheT (D770_10865).
- L-Proline => L-Prolyl-tRNA(Pro). ATP + L-Proline + tRNA(Pro) <=> AMP + Diphosphate + L-Prolyl-tRNA(Pro) (R03661, EC 6.1.1.15). Catalysed by prolyl-tRNA synthetase: D770_21775.
- L-Serine => L-Seryl-tRNA(Ser). ATP + L-Serine + tRNA(Ser) <=> AMP + Diphosphate + L-Seryl-tRNA(Ser) (R03662, EC 6.1.1.11). Catalysed by seryl-tRNA synthetase: D770_11960.
- L-Threonine => L-Threonyl-tRNA(Thr). ATP + L-Threonine + tRNA(Thr) <=> AMP + Diphosphate + L-Threonyl-tRNA(Thr) (R03663, EC 6.1.1.3). Catalysed by threonyl-tRNA synthetase: thrS (D770_01395).
- L-Tryptophan => L-Tryptophanyl-tRNA(Trp). ATP + L-Tryptophan + tRNA(Trp) <=> AMP + Diphosphate + L-Tryptophanyl-tRNA(Trp) (R03664, EC 6.1.1.2). Catalysed by tryptophanyl-tRNA synthetase: D770_26240.
- L-Valine => L-Valyl-tRNA(Val). ATP + L-Valine + tRNA(Val) <=> AMP + Diphosphate + L-Valyl-tRNA(Val) (R03665, EC 6.1.1.9). Catalysed by valyl-tRNA synthetase: D770_06240.
- L-Aspartate => L-Aspartyl-tRNA(Asp). tRNA(Asp) + L-Aspartate + ATP <=> L-Aspartyl-tRNA(Asp) + Diphosphate + AMP (R05577, EC 6.1.1.12). Catalysed by aspartyl-tRNA synthetase: aspS (D770_13525).
- L-Glutamate => L-Glutamyl-tRNA(Glu). tRNA(Glu) + L-Glutamate + ATP <=> L-Glutamyl-tRNA(Glu) + Diphosphate + AMP (R05578, EC 6.1.1.17). Catalysed by glutamyl-tRNA synthetase: gltX (D770_11900).
- L-Serine => L-Seryl-tRNA(Sec). ATP + L-Serine + tRNA(Sec) <=> AMP + Diphosphate + L-Seryl-tRNA(Sec) (R08218, EC 6.1.1.11). Catalysed by seryl-tRNA synthetase: D770_11960.

Other genes on the map:
- D770_t27148: tRNA-Trp [K14235]
- D770_t27126: tRNA-Tyr [K14236]
